Organism: Paractinoplanes abujensis. Proteins placed by automatic annotation (unreviewed entries).

Member: phosphoenolpyruvate guanylyltransferase (EC 2.7.7.105). Genes: fbiD (BKA14_007362, A0A7W7CYW2)
  phosphoenolpyruvate + GTP + H(+) = enolpyruvoyl-2-diphospho-5'-guanosine + diphosphate [RHEA:30519]

Pathway: coenzyme F420 biosynthesis (cofactor biosynthesis) in Paractinoplanes abujensis.
